Tricarboxylic acid cycle in Lujinxingia litoralis

Class: Carbohydrate metabolism. Proteins placed by automatic annotation (unreviewed entries).

Sub-pathway: (S)-malate from fumarate
Step 1 of 1: fumarate hydratase (EC 4.2.1.2). Genes: fumC (DL240_12995, A0A328C444)
  (S)-malate = fumarate + H2O [RHEA:12460]

Sub-pathway: isocitrate from oxaloacetate
Step 1 of 2: citrate synthase (unknown stereospecificity) (EC 2.3.3.16); citrate (Si)-synthase (EC 2.3.3.1). Genes: gltA (DL240_06190, A0A328C7A7)
  oxaloacetate + acetyl-CoA + H2O = citrate + CoA + H(+) [RHEA:16845]
Step 2 of 2: aconitate hydratase (EC 4.2.1.3); 2-methylisocitrate dehydratase (EC 4.2.1.99). Genes: acnA (DL240_09905, A0A328C6Z5)
  citrate = D-threo-isocitrate [RHEA:10336]
  (2S,3R)-3-hydroxybutane-1,2,3-tricarboxylate = 2-methyl-cis-aconitate + H2O [RHEA:17941]

Sub-pathway: succinate from succinyl-CoA (ligase route)
Step 1 of 1: succinate--CoA ligase (ADP-forming) (EC 6.2.1.5); succinate--CoA ligase (GDP-forming) (EC 6.2.1.4). Genes: sucD (DL240_03430, A0A328C9H2), sucC (DL240_03435, A0A328CB72)
  succinate + ATP + CoA = succinyl-CoA + ADP + phosphate [RHEA:17661]
  GTP + succinate + CoA = succinyl-CoA + GDP + phosphate [RHEA:22120]
